tetrapyrrole biosynthesis I (from glutamate)

Organism: Sorghum bicolor
Source: SorghumBicolorCyc table of 20230103 (computationally predicted pathway/genome database)

Identifier: PWY-5188
Pathway class: Tetrapyrrole Biosynthesis
Part of: superpathay of heme b biosynthesis from glutamate
Linked pathways: uroporphyrinogen-III -> heme b biosynthesis II (oxygen-independent) -> siroheme biosynthesis
Evidence in the reference record: experimental

Summary (from the reference record of this pathway):
Tetrapyrroles are compounds whose molecules have four rings of the pyrrole type, generally linked together by single-atom bridges between the alpha positions of the five-membered pyrrole rings. Tetrapyrroles function as a metal-binding cofactor in many important enzymes, proteins and pigments, such as heme, chlorophyll, cobalamine (vitamin B12), siroheme, and cofator F430. The biosynthesis of all of these cofactors start in a similar manner, with the production of the intermediate uroporphyrinogen-III. This intermediate is an important branch point: its methylation directs it toward siroheme, cobalamin or cofactor F430 synthesis, while decarboxylation directs it toward the synthesis of heme and chlorophyll [PMID 14633982]. The tetrapyrrole biosynthetic pathway shown here, which starts with glutamate, is found in plants, many bacteria (including Escherichia coli), and the archaea. The bisynthetic pathway proceed proceed through the important intermediate uroporphyrinogen-III, which is a major branch point that leads to biosynthesis of different tetrapyrrole compounds.

Reactions in order:
1. a tRNAglu + L-glutamate + ATP => an L-glutamyl-[tRNAGlu] + diphosphate + AMP (EC 6.1.1.17; GLURS-RXN)
   no enzyme is linked to this step in the database
2. an L-glutamyl-[tRNAGlu] + NADPH + H+ => (S)-4-amino-5-oxopentanoate + NADP+ + a tRNAglu (EC 1.2.1.70; GLUTRNAREDUCT-RXN)
   enzyme: glutamyl-tRNA reductase, encoded by Sobic.001G202600, Sobic.006G234100
3. (S)-4-amino-5-oxopentanoate => 5-aminolevulinate (EC 5.4.3.8; GSAAMINOTRANS-RXN)
   enzyme: glutamate-1-semialdehyde aminotransferase, encoded by Sobic.009G180800
4. 2 5-aminolevulinate => H+ + 2 H2O + porphobilinogen (EC 4.2.1.24; PORPHOBILSYNTH-RXN)
   enzyme: porphobilinogen synthase, encoded by Sobic.010G255100
5. 4 porphobilinogen + H2O => preuroporphyrinogen + 4 ammonium (EC 2.5.1.61; OHMETHYLBILANESYN-RXN)
   enzyme: hydroxymethylbilane synthase, encoded by Sobic.004G054600, Sobic.004G054500
6. preuroporphyrinogen => uroporphyrinogen-III + H2O (EC 4.2.1.75; UROGENIIISYN-RXN)
   enzyme: uroporphyrinogen-III synthase, encoded by Sobic.001G478600

Genes (7): Sobic.001G202600, Sobic.006G234100, Sobic.009G180800, Sobic.010G255100, Sobic.004G054600, Sobic.004G054500, Sobic.001G478600
